Kdo8N transfer to lipid IVA

Organism: Shewanella oneidensis MR-1
Source: SONE211586Cyc 22.5 (computationally predicted pathway/genome database)

Identifier: PWY-7676
Pathway class: Kdo Transfer to Lipid IVA
Linked pathways: lipid IVA -> lipid IVA biosynthesis; lipid A disaccharide -> lipid IVA biosynthesis
Evidence: computational

Steps:
1. CMP-8-amino-3,8-dideoxy-α-D-manno-octulosonate + lipid IVA => α-Kdo8N-(2→6)-lipid IVA + CMP + H+ (EC 2.4.99; RXN-16749)
   no enzyme is linked to this step in the database
2. α-Kdo8N-(2→6)-lipid IVA + ATP => 4-O-phospho-α-Kdo8N-(2→6)-lipid IVA + ADP + H+ (EC 2.7.1.166; RXN-16750)
   enzyme: 3-deoxy-D-manno-octulosonic acid kinase, encoded by kdkA (SO_4677); located in inner membrane

Genes (1): kdkA
